Organism: Boseongicola aestuarii. Proteins placed by automatic annotation (unreviewed entries).

Sub-pathway: 5-phospho-alpha-D-ribose 1-diphosphate from D-ribose 5-phosphate (route I)
Step 1 of 1: ribose-phosphate diphosphokinase (EC 2.7.6.1). Genes: prs (BOA8489_02423, A0A238J0P6)
  D-ribose 5-phosphate + ATP = 5-phospho-alpha-D-ribose 1-diphosphate + AMP + H(+) [RHEA:15609]

Not placed at a step:
Member: phosphopentomutase (EC 5.4.2.7). Genes: deoB (BOA8489_01687, A0A238IYT4)
  alpha-D-ribose 1-phosphate = D-ribose 5-phosphate [RHEA:18793]
  2-deoxy-alpha-D-ribose 1-phosphate = 2-deoxy-D-ribose 5-phosphate [RHEA:27658]

Pathway: 5-phospho-alpha-D-ribose 1-diphosphate biosynthesis (metabolic intermediate biosynthesis) in Boseongicola aestuarii.
